# D-Amino acid metabolism - Brevibacillus gelatini
KEGG pathway bgel00470
Organism: Brevibacillus gelatini (Prokaryotes > Bacteria > Bacilli > Brevibacillus)
Derived from the reference map by orthology, which does not show that the pathway is active here.
Only part of this genome's gene assignments is listed here.
Class: Metabolism > Metabolism of other amino acids

Reactions
  D-Ornithine <=> 5-Amino-2-oxopentanoic acid. D-Ornithine + 2-Oxo acid <=> 5-Amino-2-oxopentanoic acid + D-Amino acid (R02459, EC 2.6.1.21). Catalysed by D-alanine transaminase: dat (AAFJ72_09285).
  D-Arginine <=> 5-Guanidino-2-oxopentanoate. D-Arginine + 2-Oxo acid <=> 5-Guanidino-2-oxopentanoate + D-Amino acid (R02924, EC 2.6.1.21). Catalysed by D-alanine transaminase: dat.
  L-Alanine <=> D-Alanine (R00401, EC 5.1.1.1). Catalysed by alanine racemase: alr (AAFJ72_02495).
  D-Alanine <=> Pyruvate. D-Alanine + 2-Oxoglutarate <=> Pyruvate + D-Glutamate (R01148, EC 2.6.1.21). Catalysed by D-alanine transaminase: dat.
  D-Alanine => D-Alanyl-D-alanine. ATP + 2 D-Alanine <=> ADP + Orthophosphate + D-Alanyl-D-alanine (R01150, EC 6.3.2.4). Catalysed by D-alanine-D-alanine ligase: AAFJ72_08250.
  D-Alanine <=> Pyruvate. D-Amino acid + Pyruvate <=> 2-Oxo acid + D-Alanine (R01344, EC 2.6.1.21). Catalysed by D-alanine transaminase: dat.
  D-Glutamine => D-Glutamate. D-Glutamine + H2O <=> D-Glutamate + Ammonia (R01579, EC 3.5.1.2). Catalysed by phosphoribosylformylglycinamidine synthase subunit PurQ / glutaminase: purQ (AAFJ72_02975).
  D-Glutamate => UDP-N-acetylmuramoyl-L-alanyl-D-glutamate. ATP + UDP-N-acetylmuramoyl-L-alanine + D-Glutamate <=> ADP + Orthophosphate + UDP-N-acetylmuramoyl-L-alanyl-D-glutamate (R02783, EC 6.3.2.9). Catalysed by UDP-N-acetylmuramoylalanine--D-glutamate ligase: murD (AAFJ72_14050).
  L-Glutamate <=> D-Glutamate (R00260, EC 5.1.1.3). Catalysed by glutamate racemase: racE (AAFJ72_07130).
  D-Phenylalanine <=> Phenylpyruvate. D-Phenylalanine + 2-Oxoglutarate <=> Phenylpyruvate + D-Glutamate (R01582, EC 2.6.1.21). Catalysed by D-alanine transaminase: dat.
  LL-2,6-Diaminoheptanedioate <=> meso-2,6-Diaminoheptanedioate (R02735, EC 5.1.1.7). Catalysed by diaminopimelate epimerase: dapF (AAFJ72_15370).
  D-Lysine => 6-Amino-2-oxohexanoate. D-Lysine + 2-Oxo acid <=> 6-Amino-2-oxohexanoate + D-Amino acid (R02851, EC 2.6.1.21). Catalysed by D-alanine transaminase: dat.
